Pathway: O-Antigen repeat unit biosynthesis - Mycolicibacterium rufum
KEGG pathway mrf00542
Organism: Mycolicibacterium rufum (Prokaryotes > Bacteria > Actinomycetota > Mycolicibacterium)
Derived from the reference map by orthology, which does not show that the pathway is active here.
Class: Metabolism > Glycan biosynthesis and metabolism

Genes:
MJO55_19650: undecaprenyl/decaprenyl-phosphate alpha-N-acetylglucosaminyl 1-phosphate transferase [K02851; EC 2.7.8.33, 2.7.8.35]
